# Clade-specific metabolism > Brassicaceae > glucosinolate biosynthesis > methylthioalkylmalate isomerase heterodimer > large subunit

Organism: Citrus clementina
Source: MapMan bin assignment (PLAZA 5.0)

Genes assigned to this bin (1):
- LOC18032792 (3-isopropylmalate dehydratase large subunit, chloroplastic)

Identifier: 30.1.1.3.1
Parent bin: Clade-specific metabolism > Brassicaceae > glucosinolate biosynthesis > methylthioalkylmalate isomerase heterodimer
